Organism: Phocaeicola vulgatus CL09T03C04. Proteins placed by automatic annotation (unreviewed entries).

Member: phosphatidylglycerol--prolipoprotein diacylglyceryl transferase (EC 2.5.1.145). Genes: lgt (HMPREF1058_01635, I8ZWW8), lgt (HMPREF1058_03924, I9TT94)
  L-cysteinyl-[prolipoprotein] + a 1,2-diacyl-sn-glycero-3-phospho-(1'-sn-glycerol) = an S-1,2-diacyl-sn-glyceryl-L-cysteinyl-[prolipoprotein] + sn-glycerol 1-phosphate + H(+) [RHEA:56712]

Pathway: lipoprotein biosynthesis (diacylglyceryl transfer) (protein modification) in Phocaeicola vulgatus CL09T03C04.
